Organism: Synechococcus elongatus PCC 7942
Source: SynelCyc 26.5
This pathway was predicted computationally in this organism.

Steps:
1. L-aspartate + 2-oxoglutarate <=> L-glutamate + oxaloacetate (EC 2.6.1.1)
   enzyme: aspartate aminotransferase, encoded by aspC (SYNPCC7942_2545)

Genes (1): aspC

Pathway name: L-aspartate degradation I

Identifier: ASPARTATE-DEG1-PWY
Pathway class: L-aspartate Degradation
Evidence: computational
